# teniposide pharmacodynamics pathway

Organism: Pan paniscus
Source: Rat Genome Database Pathway Ontology annotations
Evidence codes: ISO sequence orthology

The pathway of teniposide-target interactions and of the biochemical or physiological responses to drug. The drug is used in the treatment of certain cancers and its mode of action is believed to be inhibition of DNA synthesis. Genetic variations can cause differences in the response of the organism to the drug.

Genes annotated directly: ISO from SMPDB (4):
- CYP3A4 (cytochrome P450 family 3 subfamily A member 4)
- CYP3A5 (cytochrome P450 family 3 subfamily A member 5)
- MPO (myeloperoxidase)
- TOP2A (DNA topoisomerase II alpha)

Identifier: PW:0002267
Parent terms: is a teniposide drug pathway
